Organism: Eubosmina coregoni. Proteins placed by automatic annotation (unreviewed entries).

Other members. Genes: EOG090X09NN (A0A4Y7LRI0)

Pathway: GDP-L-fucose biosynthesis via de novo pathway (nucleotide-sugar biosynthesis) in Eubosmina coregoni.
